L-histidine degradation into L-glutamate in Calypte anna

Class: Amino-acid degradation. Proteins placed by automatic annotation (unreviewed entries).

Sub-pathway: N-formimidoyl-L-glutamate from L-histidine
Step 1 of 3: histidine ammonia-lyase (EC 4.3.1.3). Genes: N300_06669 (A0A091HSE1)
  L-histidine = trans-urocanate + NH4(+) [RHEA:21232]
Step 3 of 3: imidazolonepropionase (EC 3.5.2.7). Genes: N300_06668 (A0A091IGF6)
  4-imidazolone-5-propanoate + H2O = N-formimidoyl-L-glutamate [RHEA:23660]

Not placed at a step:
Other members. Genes: N300_12393 (A0A091IAY7)
